EMBL GEMs Wenxinia saemankumensis DSM 100565: Lysine metabolism
Organism: Wenxinia saemankumensis DSM 100565
8 reactions and 4 genes.
The model file names no subsystems; reactions are grouped by the subsystem or pathway that their identifiers have in BiGG, VMH, KEGG or MetaCyc, so a group may be only a fragment of its pathway.

- 2-Oxoglutarate + D-Lysine <=> D-Glutamate + 6-Amino-2-oxohexanoate in the cytosol. D Lysine2 oxoglutarate aminotransferase, encoded by WP_073329895.1.
- Pyruvate + D-Lysine <=> D-Alanine + 6-Amino-2-oxohexanoate in the cytosol. D Lysinepyruvate aminotransferase, encoded by WP_073329895.1.
- L-Lysine + O2 => CO2 + H+ + H2O + 5-Aminopentanamide in the cytosol. Lysine oxygenase (EC 1.13.12.2), no gene assigned.
- H2O + 5-Aminopentanamide => 5-Aminopentanoate + Ammonia in the cytosol. APENTAMAH (EC 3.5.1.30), no gene assigned.
- 2-Oxoglutarate + 5-Aminopentanoate <=> L-Glutamate + 5-Oxopentanoate in the cytosol. 5-aminopentanoate:2-oxoglutarate aminotransferase (EC 2.6.1.48), no gene assigned.
- H2O + NAD+ + 5-Oxopentanoate => 2 H+ + NADH + Glutarate in the cytosol. Glutarate-semialdehyde:NAD+ oxidoreductase (EC 1.2.1.20), encoded by WP_073326479.1.
- ATP + CoA + Glutarate => ADP + Phosphate + Glutaryl-CoA in the cytosol. Glutaryl-CoA synthetase (EC 6.2.1.6), encoded by WP_073329556.1.
- FAD + H+ + Glutaryl-CoA => Crotonoyl-CoA + CO2 + FADH2 in the cytosol. Glutaryl-CoA dehydrogenase (citosol) (EC 1.3.99.7), encoded by WP_073327480.1.